Pathway: Various types of N-glycan biosynthesis - Arabidopsis thaliana (thale cress)
KEGG pathway ath00513
Organism: Arabidopsis thaliana (thale cress) (Eukaryotes > Plants > Eudicots > Mustard family)
Class: Metabolism > Glycan biosynthesis and metabolism

[Reactions]
(Glc)3 (GlcNAc)2 (Man)9 (PP-Dol)1 + Protein asparagine => Dolichyl diphosphate + (Glc)3 (GlcNAc)2 (Man)9 (Asn)1. Protein asparagine + G00008 <=> Dolichyl diphosphate + G00009 (R05976, EC 2.4.99.18). Catalysed by dolichyl-diphosphooligosaccharide---protein glycosyltransferase subunit 4: AT3G09455, AT3G12587, AT5G02502; dolichyl-diphosphooligosaccharide---protein glycosyltransferase: STT3B (AT1G34130), STT3A (AT5G19690); dolichyl-diphosphooligosaccharide---protein glycosyltransferase subunit 1 (ribophorin I): AT1G76400, AT2G01720; dolichyl-diphosphooligosaccharide---protein glycosyltransferase subunit 2 (ribophorin II): HAP6 (AT4G21150); dolichyl-diphosphooligosaccharide---protein glycosyltransferase subunit DAD1/OST2: ATDAD1 (AT1G32210), DAD2 (AT2G35520); dolichyl-diphosphooligosaccharide---protein glycosyltransferase subunit DDOST/WBP1: DGL1 (AT5G66680); dolichyl-diphosphooligosaccharide---protein glycosyltransferase subunit MAGT1/TUSC3: AT1G11560, AT1G61790; oligosaccharyltransferase complex subunit OSTC: AT4G29870; transmembrane protein 258: AT4G29735; dolichyl-diphosphooligosaccharide--protein glycosyltransferase subunit KCP2: AT1G77350.
(GlcNAc)2 (Man)9 (Asn)1 => (GlcNAc)2 (Man)8 (Asn)1. H2O + G00011 <=> D-Mannose + G10694 (R06722, EC 3.2.1.209). Catalysed by endoplasmic reticulum Man9GlcNAc2 1,2-alpha-mannosidase: MNS3 (AT1G30000).
(GlcNAc)2 (Man)8 (Asn)1 => (GlcNAc)2 (Man)5 (Asn)1. G10694 + 3 H2O <=> G00012 + 3 D-Mannose (R12479, EC 3.2.1.113). Catalysed by mannosyl-oligosaccharide alpha-1,2-mannosidase: MNS1 (AT1G51590), MNS2 (AT3G21160).
(GlcNAc)2 (Man)5 (Asn)1 => (GlcNAc)3 (Man)5 (Asn)1. UDP-N-acetyl-D-glucosamine + G00012 <=> UDP + G00013 (R05983, EC 2.4.1.101). Catalysed by alpha-1,3-mannosyl-glycoprotein beta-1,2-N-acetylglucosaminyltransferase: CGL1 (AT4G38240).
(GlcNAc)3 (Man)5 (Asn)1 => (GlcNAc)3 (Man)3 (Asn)1. G00013 + 2 H2O <=> G00014 + 2 alpha-D-Mannose (R05984, EC 3.2.1.114). Catalysed by alpha-mannosidase II: GMII (AT5G14950).
(GlcNAc)3 (Man)3 (Asn)1 => (GlcNAc)4 (Man)3 (Asn)1. UDP-N-acetyl-D-glucosamine + G00014 <=> UDP + G00015 (R05985, EC 2.4.1.143). Catalysed by alpha-1,6-mannosyl-glycoprotein beta-1,2-N-acetylglucosaminyltransferase: AT2G05320.
(GlcNAc)4 (Man)3 (Asn)1 => (GlcNAc)4 (Man)3 (Xyl)1 (Asn)1. UDP-D-xylose + G00015 <=> UDP + G00179 (R06016, EC 2.4.2.38). Catalysed by glycoprotein 2-beta-D-xylosyltransferase: XYLT (AT5G55500).
(GlcNAc)4 (Man)3 (Xyl)1 (Asn)1 => (GlcNAc)4 (LFuc)1 (Man)3 (Xyl)1 (Asn)1. GDP-L-fucose + G00179 <=> GDP + G13056 (R09318, EC 2.4.1.214). Catalysed by glycoprotein 3-alpha-L-fucosyltransferase: FUT12 (AT1G49710), FUT11 (AT3G19280).
(GlcNAc)3 (LFuc)1 (Man)3 (Asn)1 => (GlcNAc)3 (LFuc)2 (Man)3. GDP-L-fucose + G10770 <=> GDP + G05477 (R11318, EC 2.4.1.214). Catalysed by glycoprotein 3-alpha-L-fucosyltransferase: FUT12, FUT11.
UDP-N-acetyl-D-glucosamine + N-Acetyl-D-glucosaminyldiphosphodolichol <=> UDP + N,N'-Chitobiosyldiphosphodolichol (R05970, EC 2.4.1.141). Catalysed by beta-1,4-N-acetylglucosaminyltransferase: AT4G16710; beta-1,4-N-acetylglucosaminyltransferase: AT4G18230.
GDP-D-mannose + N,N'-Chitobiosyldiphosphodolichol <=> GDP + G00003 (R05972, EC 2.4.1.142). Catalysed by beta-1,4-mannosyltransferase: AT1G16570.
GDP-D-mannose + G00003 <=> GDP + G00004 (R05973, EC 2.4.1.132). Catalysed by alpha-1,3/alpha-1,6-mannosyltransferase: AT1G78800.
G00005 + GDP-D-mannose <=> G10526 + GDP (R06127, EC 2.4.1.131). Catalysed by alpha-1,2-mannosyltransferase: LEW3 (AT2G40190).
G10526 + GDP-D-mannose <=> G00006 + GDP (R06128, EC 2.4.1.131). Catalysed by alpha-1,2-mannosyltransferase: LEW3.
GDP-D-mannose + G00004 <=> GDP + G00005 (R06238, EC 2.4.1.257). Catalysed by alpha-1,3/alpha-1,6-mannosyltransferase: AT1G78800.
Dolichyl phosphate D-mannose + G00006 <=> Dolichyl phosphate + G10595 (R06258, EC 2.4.1.258). Catalysed by alpha-1,3-mannosyltransferase: ALG3 (AT2G47760).
Dolichyl phosphate D-mannose + G10596 <=> Dolichyl phosphate + G10597 (R06260, EC 2.4.1.260). Catalysed by alpha-1,6-mannosyltransferase: ALG12 (AT1G02145).
Dolichyl phosphate D-mannose + G10597 <=> Dolichyl phosphate + G00007 (R06261, EC 2.4.1.261). Catalysed by alpha-1,2-mannosyltransferase: EBS3 (AT1G16900).

[Interactions and regulation (reference wiring, genes placed by orthology)]
MNS3 is linked to MNS1/MNS2 (relation type not given).
MNS1/MNS2 is linked to CGL1 (relation type not given).
CGL1 is linked to GMII (relation type not given).
GMII is linked to AT2G05320 [MGAT2] (relation type not given).
AT2G05320 [MGAT2] is linked to XYLT (relation type not given).
XYLT is linked to FUT12/FUT11 (relation type not given).
FUT12/FUT11 is linked to GALT1 and HEXO2/HEXO3/HEXO1 (relation type not given).
GALT1 is linked to FUT13 (relation type not given).
FUT13 is linked to HEXO2/HEXO3/HEXO1 (relation type not given).

[Other genes on the map]
HEXO2 (AT1G05590): beta-hexosaminidase 2 [K12373; EC 3.2.1.52]
GALT1 (AT1G26810): galactosyltransferase1 [K14413; EC 2.4.1.-]
HEXO3 (AT1G65590): beta-hexosaminidase 3 [K12373; EC 3.2.1.52]
FUT13 (AT1G71990): fucosyltransferase 13 [K14412; EC 2.4.1.65]
HEXO1 (AT3G55260): beta-hexosaminidase 1 [K12373; EC 3.2.1.52]

[Modules complete in this genome]
N-glycosylation by oligosaccharyltransferase (M00072)
